# Pyruvate metabolism - Solanum lycopersicum (tomato)
KEGG pathway sly00620
Organism: Solanum lycopersicum (tomato) (Eukaryotes > Plants > Eudicots > Nightshade family)
Genes are placed on KEGG's reference pathway by orthology. The organism may not use every step.
Class: Metabolism > Carbohydrate metabolism

[C4-dicarboxylic acid cycle, NADP - malic enzyme type (module M00172, complete in this genome)]
1. Phosphoenolpyruvate => Oxaloacetate. Orthophosphate + Oxaloacetate <=> H2O + Phosphoenolpyruvate + CO2 (R00345, EC 4.1.1.31). Catalysed by phosphoenolpyruvate carboxylase: PEPC1 (101245149), PEPC2 (101248407), ppc1 (101260311), PEPC4 (101261166), ppc2 (101267723).
2. Oxaloacetate <=> (S)-Malate. (S)-Malate + NADP+ <=> Oxaloacetate + NADPH + H+ (R00343, EC 1.1.1.82). Catalysed by malate dehydrogenase (NADP+): mdh (543805), chMDH (778287).
3. (S)-Malate <=> Pyruvate + CO2. (S)-Malate + NADP+ <=> Pyruvate + CO2 + NADPH + H+ (R00216, EC 1.1.1.40). Catalysed by malate dehydrogenase (oxaloacetate-decarboxylating)(NADP+): 101249193, 101255777, 101258131, ME2 (543522), ME1 (544164).
4. Pyruvate <=> Phosphoenolpyruvate. ATP + Pyruvate + Orthophosphate <=> AMP + Phosphoenolpyruvate + Diphosphate (R00206, EC 2.7.9.1). Catalysed by pyruvate, orthophosphate dikinase: 101267346.

[Pyruvate oxidation, pyruvate => acetyl-CoA (module M00307, complete in this genome)]
1. Pyruvate + Thiamin diphosphate => 2-(alpha-Hydroxyethyl)thiamine diphosphate. Pyruvate + Thiamin diphosphate <=> 2-(alpha-Hydroxyethyl)thiamine diphosphate + CO2 (R00014, EC 1.2.4.1). Catalysed by pyruvate dehydrogenase E1 component subunit alpha: 101256355, 101256654, 101258551, 543639; pyruvate dehydrogenase E1 component subunit beta: 101248181, 101252977, 101254693, 101266731, 101268205.
2. 2-(alpha-Hydroxyethyl)thiamine diphosphate + Enzyme N6-(lipoyl)lysine <=> [Dihydrolipoyllysine-residue acetyltransferase] S-acetyldihydrolipoyllysine + Thiamin diphosphate (R03270, EC 1.2.4.1). Catalysed by pyruvate dehydrogenase E1 component subunit alpha: 101256355, 101256654, 101258551, 543639; pyruvate dehydrogenase E1 component subunit beta: 101248181, 101252977, 101254693, 101266731, 101268205.
3. [Dihydrolipoyllysine-residue acetyltransferase] S-acetyldihydrolipoyllysine <=> Acetyl-CoA + Enzyme N6-(dihydrolipoyl)lysine. Acetyl-CoA + Enzyme N6-(dihydrolipoyl)lysine <=> CoA + [Dihydrolipoyllysine-residue acetyltransferase] S-acetyldihydrolipoyllysine (R02569, EC 2.3.1.12). Catalysed by pyruvate dehydrogenase E2 component (dihydrolipoyllysine-residue acetyltransferase): 101244498, 101257033, 101257857, 101264480.
* Alternative to steps 1-3: Pyruvate => Acetyl-CoA. Pyruvate + CoA + NAD+ <=> Acetyl-CoA + CO2 + NADH + H+ (R00209, EC 1.2.1.104). Catalysed by pyruvate dehydrogenase E1 component subunit alpha: 101256355, 101256654, 101258551, 543639; pyruvate dehydrogenase E1 component subunit beta: 101248181, 101252977, 101254693, 101266731, 101268205; dihydrolipoyl dehydrogenase: 101245293, 101245444, 101246429, 544237; pyruvate dehydrogenase E2 component (dihydrolipoyllysine-residue acetyltransferase): 101244498, 101257033, 101257857, 101264480.
4. Enzyme N6-(dihydrolipoyl)lysine <=> Enzyme N6-(lipoyl)lysine. Enzyme N6-(dihydrolipoyl)lysine + NAD+ <=> Enzyme N6-(lipoyl)lysine + NADH + H+ (R07618, EC 1.8.1.4). Catalysed by dihydrolipoyl dehydrogenase: 101245293, 101245444, 101246429, 544237.

[Further reactions]
* Oxaloacetate <=> (S)-Malate. (S)-Malate + NAD+ <=> Oxaloacetate + NADH + H+ (R00342, EC 1.1.1.37). Catalysed by malate dehydrogenase: 101253131, cMDH (778330); malate dehydrogenase: 101248141, 101249428, mMDH2 (101258530), 101258932, mMDH1 (778285), gMDH (778286).
* Phosphoenolpyruvate => Pyruvate. ATP + Pyruvate <=> ADP + Phosphoenolpyruvate (R00200, EC 2.7.1.40). Catalysed by pyruvate kinase: 101248036, 101250010, 101256147, 101257775, 101259587, 101261160, 101262183, 101263236, 101265599, 101265671.
* Acetyl phosphate => Acetate. Acetyl phosphate + H2O <=> Acetate + Orthophosphate (R00317, EC 3.6.1.7). Catalysed by acylphosphatase: 101262949.
* Acetate <=> Acetyl adenylate. ATP + Acetate <=> Diphosphate + Acetyl adenylate (R00316, EC 6.2.1.1). Catalysed by acetyl-CoA synthetase: 101256234, 101264442; acetate/butyrate---CoA ligase: 101259973, 101265715.
* Acetyl adenylate <=> Acetyl-CoA. Acetyl adenylate + CoA <=> AMP + Acetyl-CoA (R00236, EC 6.2.1.1). Catalysed by acetyl-CoA synthetase: 101256234, 101264442; acetate/butyrate---CoA ligase: 101259973, 101265715.
* Acetyl-CoA => Acetoacetyl-CoA. 2 Acetyl-CoA <=> CoA + Acetoacetyl-CoA (R00238, EC 2.3.1.9). Catalysed by acetyl-CoA C-acetyltransferase: ACAT2 (101256172), ACAT1 (101260435), ACAT3 (101262830).
* Acetyl-CoA => (S)-Malate. (S)-Malate + CoA <=> Acetyl-CoA + H2O + Glyoxylate (R00472, EC 2.3.3.9). Catalysed by malate synthase: 101263993, 101267103, 101267395.
* (S)-Malate <=> Pyruvate. (S)-Malate + NAD+ <=> Pyruvate + CO2 + NADH + H+ (R00214, EC 1.1.1.39). Catalysed by malate dehydrogenase (decarboxylating): 101246159, 101246962.
* Acetyl-CoA => Malonyl-CoA. ATP + Acetyl-CoA + HCO3- <=> ADP + Orthophosphate + Malonyl-CoA (R00742, EC 6.4.1.2). Catalysed by acetyl-CoA carboxylase, biotin carboxylase subunit: 101267921; acetyl-CoA carboxylase carboxyl transferase subunit alpha: 101248139, 101256513; acetyl-CoA carboxylase carboxyl transferase subunit beta: accD (3950389); acetyl-CoA carboxylase biotin carboxyl carrier protein: 101259549, BCCP1 (543869); acetyl-CoA carboxylase / biotin carboxylase 1: 101250973.
* Acetyl-CoA => alpha-Isopropylmalate. alpha-Isopropylmalate + CoA <=> Acetyl-CoA + 3-Methyl-2-oxobutanoic acid + H2O (R01213, EC 2.3.3.13). Catalysed by 2-isopropylmalate synthase: 101245066, IPMS2 (101251907), 101252796, 104648641.
* (R)-Lactate => Pyruvate. (R)-Lactate + 2 Ferricytochrome c <=> Pyruvate + 2 Ferrocytochrome c + 2 H+ (R00197, EC 1.1.2.4). Catalysed by D-lactate dehydrogenase (cytochrome): 101260691.
* Oxaloacetate <=> Phosphoenolpyruvate. ATP + Oxaloacetate <=> ADP + Phosphoenolpyruvate + CO2 (R00341, EC 4.1.1.49). Catalysed by phosphoenolpyruvate carboxykinase (ATP): 101252671, 543812.
* Phosphoenolpyruvate => Pyruvate. Nucleoside triphosphate + Pyruvate <=> NDP + Phosphoenolpyruvate (R02320, EC 2.7.1.40). Catalysed by pyruvate kinase: 101248036, 101250010, 101256147, 101257775, 101259587, 101261160, 101262183, 101263236, 101265599, 101265671.
* (S)-Malate <=> Fumarate. (S)-Malate <=> Fumarate + H2O (R01082, EC 4.2.1.2). Catalysed by fumarate hydratase, class II: 101243791, 101265278.
* (S)-Lactate <=> Pyruvate. (S)-Lactate + NAD+ <=> Pyruvate + NADH + H+ (R00703, EC 1.1.1.27). Catalysed by L-lactate dehydrogenase: ldh1 (101252012), ldh2 (101263923).
* Ethanol <=> Acetaldehyde. Ethanol + NADP+ <=> Acetaldehyde + NADPH + H+ (R00746, EC 1.1.1.2). Catalysed by alcohol dehydrogenase (NADP+): 101256514, 101267438.
* Acetaldehyde <=> Acetate. Acetaldehyde + NAD+ + H2O <=> Acetate + NADH + H+ (R00710, EC 1.2.1.3). Catalysed by aldehyde dehydrogenase (NAD+): 101247085, ALDH2B7a (101250104), 101250474, ADH2B7d (101254485), 101257095, ALD3H1 (101262822), ADH3F1a (101267634), 104645747; aldehyde dehydrogenase family 7 member A1: 101252968.
* Ethanol <=> Acetaldehyde. Ethanol + NAD+ <=> Acetaldehyde + NADH + H+ (R00754, EC 1.1.1.1). Catalysed by alcohol dehydrogenase: 101249371, 101260960; S-(hydroxymethyl)glutathione dehydrogenase / alcohol dehydrogenase: ADH3 (100750249), 101244075, 101244369, 101245918, 101246511, 101251366, adh3a (101252984), adh3b (101253280); alcohol dehydrogenase class-P: 101249371, 101260960, 101261114, ADH2 (544074).
* (R)-S-Lactoylglutathione => (R)-Lactate. (R)-S-Lactoylglutathione + H2O <=> Glutathione + (R)-Lactate (R01736, EC 3.1.2.6). Catalysed by hydroxyacylglutathione hydrolase: 101247226, 101266523.
* Methylglyoxal => (R)-Lactate. (R)-Lactate <=> Methylglyoxal + H2O (R09796, EC 4.2.1.130). Catalysed by D-lactate dehydratase: 101263864.
* (R)-S-Lactoylglutathione <=> Methylglyoxal. (R)-S-Lactoylglutathione <=> Glutathione + Methylglyoxal (R02530, EC 4.4.1.5). Catalysed by lactoylglutathione lyase: 101251054, 101255271, 101259466, GLX1 (544161).

[Compounds on the reference map, across all species]
Pyruvate; Acetyl-CoA; Acetate; Oxaloacetate; Succinate; Formate; Thiamin diphosphate; Phosphoenolpyruvate; Malonyl-CoA; Acetaldehyde; Fumarate; (S)-Malate; (S)-Lactate; Acetyl phosphate; (R)-Lactate; Acetoacetyl-CoA; (S)-Lactaldehyde; Ethanol; Methylglyoxal; (R)-Lactaldehyde; (R)-2-Hydroxybutane-1,2,4-tricarboxylate; (R)-2-Ethylmalate; alpha-Isopropylmalate; Acetylenedicarboxylate; (R)-S-Lactoylglutathione; 2-Hydroxyethylenedicarboxylate; 2-(alpha-Hydroxyethyl)thiamine diphosphate; Acetyl adenylate; 2-Propylmalate; Enzyme N6-(lipoyl)lysine; Enzyme N6-(dihydrolipoyl)lysine; [Dihydrolipoyllysine-residue acetyltransferase] S-acetyldihydrolipoyllysine

[Modules complete in this genome]
* C4-dicarboxylic acid cycle, NADP - malic enzyme type (M00172)
* CAM (Crassulacean acid metabolism), dark (M00168)
* Pyruvate oxidation, pyruvate => acetyl-CoA (M00307)
* CAM (Crassulacean acid metabolism), light (M00169)

[Related pathways]
* Glycolysis / Gluconeogenesis; Citrate cycle (TCA cycle); Fatty acid biosynthesis; Alanine, aspartate and glutamate metabolism; Glycine, serine and threonine metabolism; Valine, leucine and isoleucine biosynthesis; Lysine biosynthesis; Glyoxylate and dicarboxylate metabolism; Propanoate metabolism; Butanoate metabolism; Nicotinate and nicotinamide metabolism

[References]
* Nishizuka Y et al. [Cellular Functions and Metabolic Maps] (In Japanese) Tokyo Kagaku Dojin (1997)
